Inositol phosphate metabolism - Bufo bufo (common toad)
KEGG pathway bbuf00562
Organism: Bufo bufo (common toad) (Eukaryotes > Animals > Amphibians > Anura)
Projected from a reference pathway through KEGG orthologs, so not all of it need apply to this organism.
Class: Metabolism > Carbohydrate metabolism

[Inositol phosphate metabolism, PI=> PIP2 => Ins(1,4,5)P3 => Ins(1,3,4,5)P4 (module M00130, complete in this genome)]
1. 1-Phosphatidyl-D-myo-inositol => 1-Phosphatidyl-1D-myo-inositol 4-phosphate. ATP + 1-Phosphatidyl-D-myo-inositol <=> ADP + 1-Phosphatidyl-1D-myo-inositol 4-phosphate (R03361, EC 2.7.1.67). Catalysed by phosphatidylinositol 4-kinase A: PI4KA (120988713); phosphatidylinositol 4-kinase type 2: PI4K2B (120995978), PI4K2A (121005914); phosphatidylinositol 4-kinase B: PI4KB (120982017).
2. 1-Phosphatidyl-1D-myo-inositol 4-phosphate => 1-Phosphatidyl-D-myo-inositol 4,5-bisphosphate. ATP + 1-Phosphatidyl-1D-myo-inositol 4-phosphate <=> ADP + 1-Phosphatidyl-D-myo-inositol 4,5-bisphosphate (R03469, EC 2.7.1.68). Catalysed by 1-phosphatidylinositol-4-phosphate 5-kinase: PIP5K1A (120982019), PIP5K1B (120989175), PIP5K1C (120989529); phosphatidylinositol-4-phosphate 5-kinase-like protein 1: PIP5KL1 (120977188).
3. 1-Phosphatidyl-D-myo-inositol 4,5-bisphosphate => D-myo-Inositol 1,4,5-trisphosphate. 1-Phosphatidyl-D-myo-inositol 4,5-bisphosphate + H2O <=> D-myo-Inositol 1,4,5-trisphosphate + 1,2-Diacyl-sn-glycerol (R03435, EC 3.1.4.11). Catalysed by phosphatidylinositol phospholipase C, gamma-1: 121000970, PLCG1 (121003186); phosphatidylinositol phospholipase C, delta: PLCD1 (121002329), PLCD3 (121004398), PLCD4 (121008613); phosphatidylinositol phospholipase C, beta: PLCB3 (120980633), PLCB2 (120982179), PLCB1 (120998986), PLCB4 (120998995); phosphatidylinositol phospholipase C, gamma-2: PLCG2 (120981059); phosphatidylinositol phospholipase C, epsilon: PLCE1 (121003136); phosphatidylinositol phospholipase C, zeta: PLCZ1 (121003464); phosphatidylinositol phospholipase C, eta: PLCH2 (120997349), PLCH1 (120999083).
4. D-myo-Inositol 1,4,5-trisphosphate => 1D-myo-Inositol 1,3,4,5-tetrakisphosphate. ATP + D-myo-Inositol 1,4,5-trisphosphate <=> ADP + 1D-myo-Inositol 1,3,4,5-tetrakisphosphate (R03433, EC 2.7.1.127). Catalysed by 1D-myo-inositol-triphosphate 3-kinase: ITPKC (120977975), ITPKA (120982394), ITPKB (120999626).

[Inositol phosphate metabolism, Ins(1,3,4,5)P4 => Ins(1,3,4)P3 => myo-inositol (module M00131, complete in this genome)]
1. 1D-myo-Inositol 1,3,4,5-tetrakisphosphate => 1D-myo-Inositol 1,3,4-trisphosphate. 1D-myo-Inositol 1,3,4,5-tetrakisphosphate + H2O <=> 1D-myo-Inositol 1,3,4-trisphosphate + Orthophosphate (R03430, EC 3.1.3.56). Catalysed by inositol polyphosphate 5-phosphatase INPP5A: INPP5A (121006100); inositol polyphosphate 5-phosphatase INPP5J/K: INPP5J (120988930), INPP5K (120994751).
2. 1D-myo-Inositol 1,3,4-trisphosphate => D-myo-Inositol 3,4-bisphosphate. 1D-myo-Inositol 1,3,4-trisphosphate + H2O <=> D-myo-Inositol 3,4-bisphosphate + Orthophosphate (R03427, EC 3.1.3.57). Catalysed by inositol polyphosphate 1-phosphatase: INPP1 (121008241).
3. D-myo-Inositol 3,4-bisphosphate => 1D-myo-Inositol 3-phosphate. D-myo-Inositol 3,4-bisphosphate + H2O <=> 1D-myo-Inositol 3-phosphate + Orthophosphate (R04372, EC 3.1.3.66). Catalysed by inositol polyphosphate-4-phosphatase: INPP4B (120990000), INPP4A (120995729).
4. 1D-myo-Inositol 3-phosphate => myo-Inositol. 1D-myo-Inositol 3-phosphate + H2O <=> myo-Inositol + Orthophosphate (R01187, EC 3.1.3.25). Catalysed by myo-inositol-1(or 4)-monophosphatase: IMPA1 (121001128), IMPA2 (121001152).

[Inositol phosphate metabolism, Ins(1,3,4)P3 => phytate (module M00132, complete in this genome)]
1. 1D-myo-Inositol 1,3,4-trisphosphate => 1D-myo-Inositol 1,3,4,6-tetrakisphosphate. ATP + 1D-myo-Inositol 1,3,4-trisphosphate <=> ADP + 1D-myo-Inositol 1,3,4,6-tetrakisphosphate (R03429, EC 2.7.1.159). Catalysed by inositol-1,3,4-trisphosphate 5/6-kinase / inositol-tetrakisphosphate 1-kinase: 120978272, ITPK1 (120982050).
2. 1D-myo-Inositol 1,3,4,6-tetrakisphosphate => 1D-myo-Inositol 1,3,4,5,6-pentakisphosphate. ATP + 1D-myo-Inositol 1,3,4,6-tetrakisphosphate <=> ADP + 1D-myo-Inositol 1,3,4,5,6-pentakisphosphate (R03478, EC 2.7.1.140). Catalysed by inositol-polyphosphate multikinase: IPMK (121003372).
3. 1D-myo-Inositol 1,3,4,5,6-pentakisphosphate => Phytic acid. Phytic acid + ADP <=> 1D-myo-Inositol 1,3,4,5,6-pentakisphosphate + ATP (R05202, EC 2.7.1.158). Catalysed by inositol-pentakisphosphate 2-kinase: IPPK (120978936).

[Further reactions]
  1-Phosphatidyl-D-myo-inositol => Inositol 1-phosphate. 1-Phosphatidyl-D-myo-inositol + H2O <=> Inositol 1-phosphate + 1,2-Diacyl-sn-glycerol (R03332, EC 3.1.4.11, 4.6.1.13). Catalysed by phosphatidylinositol phospholipase C, gamma-1: 121000970, PLCG1; 1-phosphatidylinositol phosphodiesterase: 120988928; phosphatidylinositol phospholipase C, delta: PLCD1, PLCD3, PLCD4; phosphatidylinositol phospholipase C, beta: PLCB3, PLCB2, PLCB1, PLCB4; phosphatidylinositol phospholipase C, gamma-2: PLCG2; phosphatidylinositol phospholipase C, epsilon: PLCE1; phosphatidylinositol phospholipase C, zeta: PLCZ1; phosphatidylinositol phospholipase C, eta: PLCH2, PLCH1.
  Inositol 1-phosphate => myo-Inositol. Inositol 1-phosphate + H2O <=> myo-Inositol + Orthophosphate (R01185, EC 3.1.3.25). Catalysed by myo-inositol-1(or 4)-monophosphatase: IMPA1, IMPA2.
  3-Oxopropanoate => Acetyl-CoA. 3-Oxopropanoate + CoA + NAD+ <=> Acetyl-CoA + CO2 + NADH + H+ (R00705, EC 1.2.1.18, 1.2.1.27). Catalysed by malonate-semialdehyde dehydrogenase (acetylating) / methylmalonate-semialdehyde dehydrogenase: ALDH6A1 (120982287).
  3-Oxopropanoate => Acetyl-CoA. 3-Oxopropanoate + CoA + NADP+ <=> Acetyl-CoA + CO2 + NADPH + H+ (R00706, EC 1.2.1.18). Catalysed by malonate-semialdehyde dehydrogenase (acetylating) / methylmalonate-semialdehyde dehydrogenase: ALDH6A1.
  Glycerone phosphate => D-Glyceraldehyde 3-phosphate. D-Glyceraldehyde 3-phosphate <=> Glycerone phosphate (R01015, EC 5.3.1.1). Catalysed by triosephosphate isomerase (TIM): TPI1 (121004199).
  myo-Inositol => D-Glucuronate. myo-Inositol + Oxygen <=> D-Glucuronate + H2O (R01184, EC 1.13.99.1). Catalysed by inositol oxygenase: MIOX (120985549).
  myo-Inositol => 1-Phosphatidyl-D-myo-inositol. CDP-diacylglycerol + myo-Inositol <=> CMP + 1-Phosphatidyl-D-myo-inositol (R01802, EC 2.7.8.11). Catalysed by CDP-diacylglycerol--inositol 3-phosphatidyltransferase: CDIPT (121007347).
  1-Phosphatidyl-D-myo-inositol => 1-Phosphatidyl-1D-myo-inositol 3-phosphate. ATP + 1-Phosphatidyl-D-myo-inositol <=> ADP + 1-Phosphatidyl-1D-myo-inositol 3-phosphate (R03362, EC 2.7.1.137, 2.7.1.154). Catalysed by phosphatidylinositol 3-kinase: PIK3C3 (120992284); phosphatidylinositol-4-phosphate 3-kinase: PIK3C2A (120981046), PIK3C2B (120995038), PIK3C2G (121003440).
  1-Phosphatidyl-1D-myo-inositol 3-phosphate => 1-Phosphatidyl-D-myo-inositol. 1-Phosphatidyl-1D-myo-inositol 3-phosphate + H2O <=> 1-Phosphatidyl-D-myo-inositol + Orthophosphate (R03363, EC 3.1.3.64, 3.1.3.67). Catalysed by myotubularin: MTM1 (120978264), 120993552; phosphatidylinositol-3,4,5-trisphosphate 3-phosphatase and dual-specificity protein phosphatase PTEN: PTEN (121004607).
  Phosphatidylinositol-3,4,5-trisphosphate => 1-Phosphatidyl-D-myo-inositol 4,5-bisphosphate. Phosphatidylinositol-3,4,5-trisphosphate + H2O <=> 1-Phosphatidyl-D-myo-inositol 4,5-bisphosphate + Orthophosphate (R04513, EC 3.1.3.67). Catalysed by phosphatidylinositol-3,4,5-trisphosphate 3-phosphatase and dual-specificity protein phosphatase PTEN: PTEN.
  1-Phosphatidyl-D-myo-inositol 4,5-bisphosphate => 1-Phosphatidyl-1D-myo-inositol 4-phosphate. 1-Phosphatidyl-D-myo-inositol 4,5-bisphosphate + H2O <=> 1-Phosphatidyl-1D-myo-inositol 4-phosphate + Orthophosphate (R04404, EC 3.1.3.36). Catalysed by inositol polyphosphate 5-phosphatase INPP5B/F: INPP5B (120995320), OCRL (121009189); inositol polyphosphate 5-phosphatase INPP5E: INPP5E (120977513); synaptojanin: SYNJ1 (120994546), SYNJ2 (120998632).
  1-Phosphatidyl-1D-myo-inositol 4-phosphate => 1-Phosphatidyl-1D-myo-inositol 3,4-bisphosphate. ATP + 1-Phosphatidyl-1D-myo-inositol 4-phosphate <=> ADP + 1-Phosphatidyl-1D-myo-inositol 3,4-bisphosphate (R05795, EC 2.7.1.154). Catalysed by phosphatidylinositol-4-phosphate 3-kinase: PIK3C2A, PIK3C2B, PIK3C2G.
  1-Phosphatidyl-1D-myo-inositol 3,4-bisphosphate => 1-Phosphatidyl-1D-myo-inositol 3-phosphate. 1-Phosphatidyl-1D-myo-inositol 3,4-bisphosphate + H2O <=> 1-Phosphatidyl-1D-myo-inositol 3-phosphate + Orthophosphate (R07299, EC 3.1.3.66). Catalysed by inositol polyphosphate-4-phosphatase: INPP4B, INPP4A.
  1-Phosphatidyl-1D-myo-inositol 3-phosphate => 1-Phosphatidyl-1D-myo-inositol 3,5-bisphosphate. ATP + 1-Phosphatidyl-1D-myo-inositol 3-phosphate <=> ADP + 1-Phosphatidyl-1D-myo-inositol 3,5-bisphosphate (R05802, EC 2.7.1.150). Catalysed by 1-phosphatidylinositol-3-phosphate 5-kinase: PIKFYVE (121008921).
  1-Phosphatidyl-1D-myo-inositol 3,5-bisphosphate => 1-Phosphatidyl-1D-myo-inositol 5-phosphate. 1-Phosphatidyl-1D-myo-inositol 3,5-bisphosphate + H2O <=> 1-Phosphatidyl-1D-myo-inositol 5-phosphate + Orthophosphate (R10928, EC 3.1.3.95). Catalysed by myotubularin: MTM1, 120993552; myotubularin-related protein 1/2: MTMR1 (120977041), MTMR2 (120996419); myotubularin-related protein 3/4: MTMR3 (120988910), MTMR4 (120994810); myotubularin-related protein 6/7/8: MTMR8 (120978253), MTMR7 (120991767), MTMR6 (120996339); myotubularin-related protein 14: MTMR14 (120978480).
  1-Phosphatidyl-1D-myo-inositol 5-phosphate => 1-Phosphatidyl-D-myo-inositol 4,5-bisphosphate. ATP + 1-Phosphatidyl-1D-myo-inositol 5-phosphate <=> ADP + 1-Phosphatidyl-D-myo-inositol 4,5-bisphosphate (R05803, EC 2.7.1.149). Catalysed by 1-phosphatidylinositol-5-phosphate 4-kinase: PIP4K2C (120996066), PIP4K2A (121002826), PIP4K2B (121003909).
  1-Phosphatidyl-D-myo-inositol 4,5-bisphosphate => Phosphatidylinositol-3,4,5-trisphosphate. ATP + 1-Phosphatidyl-D-myo-inositol 4,5-bisphosphate <=> ADP + Phosphatidylinositol-3,4,5-trisphosphate (R04545, EC 2.7.1.153). Catalysed by phosphatidylinositol-4,5-bisphosphate 3-kinase catalytic subunit alpha/beta/delta: PIK3CD (120996957), PIK3CB (120997646), PIK3CA (120997902); phosphatidylinositol-4,5-bisphosphate 3-kinase catalytic subunit gamma: PIK3CG (120982535).
  Phosphatidylinositol-3,4,5-trisphosphate => 1-Phosphatidyl-1D-myo-inositol 3,4-bisphosphate. Phosphatidylinositol-3,4,5-trisphosphate + H2O <=> 1-Phosphatidyl-1D-myo-inositol 3,4-bisphosphate + Orthophosphate (R09827, EC 3.1.3.36, 3.1.3.86). Catalysed by inositol polyphosphate 5-phosphatase INPP5B/F: INPP5B, OCRL; phosphatidylinositol-3,4,5-trisphosphate 5-phosphatase 1: INPP5D (120997678); phosphatidylinositol-3,4,5-trisphosphate 5-phosphatase 2: 120977567, INPPL1 (120996575); inositol polyphosphate 5-phosphatase INPP5E: INPP5E; synaptojanin: SYNJ1, SYNJ2.
  1-Phosphatidyl-1D-myo-inositol 3,5-bisphosphate => 1-Phosphatidyl-1D-myo-inositol 3-phosphate. 1-Phosphatidyl-1D-myo-inositol 3,5-bisphosphate + H2O <=> 1-Phosphatidyl-1D-myo-inositol 3-phosphate + Orthophosphate (R12124, EC 3.1.3.-). Catalysed by phosphatidylinositol 3,5-bisphosphate 5-phosphatase: FIG4 (120998254).
  1-Phosphatidyl-1D-myo-inositol 4-phosphate => 1-Phosphatidyl-D-myo-inositol. 1-Phosphatidyl-1D-myo-inositol 4-phosphate + H2O <=> 1-Phosphatidyl-D-myo-inositol + Orthophosphate (R11680, EC 3.1.3.-). Catalysed by phosphatidylinositol 4-phosphatase: SACM1L (121001221); phosphatidylinositol 4-phosphatase: INPP5F (121003373).
  D-myo-Inositol 1,4,5-trisphosphate => 1D-myo-Inositol 1,4-bisphosphate. D-myo-Inositol 1,4,5-trisphosphate + H2O <=> 1D-myo-Inositol 1,4-bisphosphate + Orthophosphate (R03394, EC 3.1.3.56). Catalysed by inositol polyphosphate 5-phosphatase INPP5A: INPP5A; inositol polyphosphate 5-phosphatase INPP5J/K: INPP5J, INPP5K.
  1D-myo-Inositol 1,4-bisphosphate => myo-Inositol 4-phosphate. 1D-myo-Inositol 1,4-bisphosphate + H2O <=> myo-Inositol 4-phosphate + Orthophosphate (R03393, EC 3.1.3.57). Catalysed by inositol polyphosphate 1-phosphatase: INPP1.
  myo-Inositol 4-phosphate => myo-Inositol. myo-Inositol 4-phosphate + H2O <=> myo-Inositol + Orthophosphate (R01186, EC 3.1.3.25). Catalysed by myo-inositol-1(or 4)-monophosphatase: IMPA1, IMPA2.
  D-myo-Inositol 1,4,5-trisphosphate => 1D-myo-Inositol 1,4,5,6-tetrakisphosphate. ATP + D-myo-Inositol 1,4,5-trisphosphate <=> ADP + 1D-myo-Inositol 1,4,5,6-tetrakisphosphate (R05800, EC 2.7.1.151). Catalysed by inositol-polyphosphate multikinase: IPMK.
  1D-myo-Inositol 1,4,5,6-tetrakisphosphate => 1D-myo-Inositol 1,3,4,5,6-pentakisphosphate. ATP + 1D-myo-Inositol 1,4,5,6-tetrakisphosphate <=> ADP + 1D-myo-Inositol 1,3,4,5,6-pentakisphosphate (R05801, EC 2.7.1.151). Catalysed by inositol-polyphosphate multikinase: IPMK.
  1D-myo-Inositol 1,3,4,5-tetrakisphosphate => D-myo-Inositol 1,4,5-trisphosphate. 1D-myo-Inositol 1,3,4,5-tetrakisphosphate + H2O <=> D-myo-Inositol 1,4,5-trisphosphate + Orthophosphate (R03434, EC 3.1.3.62). Catalysed by multiple inositol-polyphosphate phosphatase / 2,3-bisphosphoglycerate 3-phosphatase: MINPP1 (121004675).
  1D-myo-Inositol 1,3,4-trisphosphate => 1D-myo-Inositol 1,3,4,5-tetrakisphosphate. ATP + 1D-myo-Inositol 1,3,4-trisphosphate <=> ADP + 1D-myo-Inositol 1,3,4,5-tetrakisphosphate (R03428, EC 2.7.1.159). Catalysed by inositol-1,3,4-trisphosphate 5/6-kinase / inositol-tetrakisphosphate 1-kinase: 120978272, ITPK1.
  Phytic acid => 1-Diphosinositol pentakisphosphate. ATP + Phytic acid <=> ADP + 1-Diphosinositol pentakisphosphate (R05799, EC 2.7.4.24). Catalysed by inositol-hexakisphosphate/diphosphoinositol-pentakisphosphate 1-kinase: PPIP5K1 (120985885), PPIP5K2 (120992550).
  1-Diphosinositol pentakisphosphate => 1D-myo-Inositol 1,5-bis(diphosphate) 2,3,4,6-tetrakisphosphate. ATP + 1-Diphosinositol pentakisphosphate <=> ADP + 1D-myo-Inositol 1,5-bis(diphosphate) 2,3,4,6-tetrakisphosphate (R10548, EC 2.7.4.21). Catalysed by inositol-hexakisphosphate 5-kinase: IP6K1 (120978627), IP6K2 (120979722).
  Phytic acid => 5-PP-InsP5. ATP + Phytic acid <=> ADP + 5-PP-InsP5 (R09087, EC 2.7.4.21). Catalysed by inositol-hexakisphosphate 5-kinase: IP6K1, IP6K2.
  5-PP-InsP5 => 1D-myo-Inositol 1,5-bis(diphosphate) 2,3,4,6-tetrakisphosphate. ATP + 5-PP-InsP5 <=> ADP + 1D-myo-Inositol 1,5-bis(diphosphate) 2,3,4,6-tetrakisphosphate (R08964, EC 2.7.4.24). Catalysed by inositol-hexakisphosphate/diphosphoinositol-pentakisphosphate 1-kinase: PPIP5K1, PPIP5K2.
  D-myo-Inositol 1,3-bisphosphate => Inositol 1-phosphate. D-myo-Inositol 1,3-bisphosphate + H2O <=> Inositol 1-phosphate + Orthophosphate (R03330, EC 3.1.3.64). Catalysed by myotubularin: MTM1, 120993552.
  1D-myo-Inositol 3,4,5,6-tetrakisphosphate <=> 1D-myo-Inositol 1,3,4,5,6-pentakisphosphate. ATP + 1D-myo-Inositol 3,4,5,6-tetrakisphosphate <=> ADP + 1D-myo-Inositol 1,3,4,5,6-pentakisphosphate (R03479, EC 2.7.1.134). Catalysed by inositol-1,3,4-trisphosphate 5/6-kinase / inositol-tetrakisphosphate 1-kinase: 120978272, ITPK1.
  D-Glucose 6-phosphate <=> 1D-myo-Inositol 3-phosphate (R07324, EC 5.5.1.4). Catalysed by myo-inositol-1-phosphate synthase: ISYNA1 (120989498).

[Modules complete in this genome]
  Inositol phosphate metabolism, PI=> PIP2 => Ins(1,4,5)P3 => Ins(1,3,4,5)P4 (M00130)
  Inositol phosphate metabolism, Ins(1,3,4,5)P4 => Ins(1,3,4)P3 => myo-inositol (M00131)
  Inositol phosphate metabolism, Ins(1,3,4)P3 => phytate (M00132)
